Threonine biosynthesis in Nodularia spumigena UHCC 0039

Genome GCF_003054475.1 (Cyanobacteriota); 3 of 3 orthologous groups present.

- ThrB, Homoserine kinase (COG0083; EC 2.7.1.39): BMF81_RS08190 (WP_107807005.1, 305 aa)
  L-homoserine + ATP = O-phospho-L-homoserine + ADP + H(+)
- SrkA, Homoserine kinase (COG2334; EC 2.7.1.39): BMF81_RS12050 (WP_107806376.1, 366 aa)
  L-homoserine + ATP = O-phospho-L-homoserine + ADP + H(+)
- ThrC, Threonine synthase (COG0498; EC 4.2.3.1): BMF81_RS09965 (WP_107806265.1, 363 aa), BMF81_RS21675 (WP_006199044.1, 434 aa)
  O-phospho-L-homoserine + H2O = L-threonine + phosphate
